A KEGG organism pathway
Organism: Methanosarcina sediminis Mfa9
Genes are placed on KEGG's reference pathway by orthology. The organism may not use every step.
Only part of this genome's gene assignments is listed here.

Reactions
  Propanoyl-CoA => 2-Oxobutanoate. 2 Oxidized ferredoxin + 2-Oxobutanoate + CoA <=> 2 Reduced ferredoxin + Propanoyl-CoA + CO2 + 2 H+ (R01199, EC 1.2.7.1). Catalysed by pyruvate ferredoxin oxidoreductase alpha subunit: porA (ACSAZK_10155).
  Propanoyl phosphate <=> Propanoyl-CoA. Propanoyl-CoA + Orthophosphate <=> Propanoyl phosphate + CoA (R00921, EC 2.3.1.8). Catalysed by phosphate acetyltransferase: pta (ACSAZK_14390).

This pathway is Propanoate metabolism - Methanosarcina sediminis Mfa9.
KEGG pathway msds00640
Class: Metabolism > Carbohydrate metabolism
